Organism: Saccharum spontaneum
Source: MapMan bin assignment (PLAZA 5.0)

D-arabinose-5-phosphate isomerase (2):
Sspon.04G0013500-2D, Sspon.04G0034040-1C

Synthase (2):
Sspon.07G0020550-1A, Sspon.07G0020550-2C

Synthetase (5):
Sspon.02G0010850-2C, Sspon.07G0021750-1B, Sspon.07G0021750-3D, Sspon.02G0010850-1A, Sspon.07G0021750-2C

MapMan bin: Cell wall organisation > pectin > rhamnogalacturonan II > biosynthesis > 2-keto-3-deoxymanno-octulosonic acid (KDO) biosynthesis
Identifier: 21.3.3.1.2
Parent bin: Cell wall organisation > pectin > rhamnogalacturonan II > biosynthesis
Child terms with annotated genes: Cell wall organisation > pectin > rhamnogalacturonan II > biosynthesis > 2-keto-3-deoxymanno-octulosonic acid (KDO) biosynthesis > D-arabinose-5-phosphate isomerase (2); Cell wall organisation > pectin > rhamnogalacturonan II > biosynthesis > 2-keto-3-deoxymanno-octulosonic acid (KDO) biosynthesis > KDO-8-phosphate synthase (2); Cell wall organisation > pectin > rhamnogalacturonan II > biosynthesis > 2-keto-3-deoxymanno-octulosonic acid (KDO) biosynthesis > CMP-KDO synthetase (5)
